Phospholipid biosynthesis in cyanobacterium endosymbiont of Rhopalodia gibberula

Genome GCF_003574135.1 (Cyanobacteriota); 4 of 8 orthologous groups present.

- PlsC, 1-acyl-sn-glycerol-3-phosphate acyltransferase (COG0204; EC 2.3.1.51): RGRSB_RS00145 (WP_119259296.1, 236 aa), RGRSB_RS01515 (WP_119259532.1, 216 aa), RGRSB_RS07515 (WP_119260505.1, 283 aa)
  a 1-acyl-sn-glycero-3-phosphate + an acyl-CoA = a 1,2-diacyl-sn-glycero-3-phosphate + CoA
- CdsA, CDP-diglyceride synthetase (COG0575; EC 2.7.7.41): RGRSB_RS02845 (WP_119259757.1, 295 aa)
  a 1,2-diacyl-sn-glycero-3-phosphate + CTP + H(+) = a CDP-1,2-diacyl-sn-glycerol + diphosphate
- PgsA, Phosphatidylglycerophosphate synthase (COG0558; EC 2.7.8.5): RGRSB_RS05590 (WP_119260196.1, 195 aa)
  a CDP-1,2-diacyl-sn-glycerol + sn-glycerol 3-phosphate = a 1,2-diacyl-sn-glycero-3-phospho-(1'-sn-glycero-3'-phosphate) + CMP + H(+)
- PgpB, Membrane-associated phospholipid phosphatase (COG0671; EC 3.1.3.27): RGRSB_RS00335 (WP_232014533.1, 197 aa)
  a 1,2-diacyl-sn-glycero-3-phospho-(1'-sn-glycero-3'-phosphate) + H2O = a 1,2-diacyl-sn-glycero-3-phospho-(1'-sn-glycerol) + phosphate
Not found in this genome: PlsB (COG2937), Cls (COG1502), Psd (COG0688), PgpA (COG1267)
